Calvin cycle in Aureimonas pseudogalii

Class: Carbohydrate biosynthesis. Proteins placed by automatic annotation (unreviewed entries).

Member: fructose-bisphosphate aldolase (EC 4.1.2.13). Genes: GGR04_001791 (A0A7W6H4B6)
  beta-D-fructose 1,6-bisphosphate = D-glyceraldehyde 3-phosphate + dihydroxyacetone phosphate [RHEA:14729]
